Organism: Bartonella melophagi K-2C. Proteins placed by automatic annotation (unreviewed entries).

Sub-pathway: heme O from protoheme
Step 1 of 1: heme o synthase (EC 2.5.1.141). Genes: ctaB (ME3_01220, J0QYE1)
  heme b + (2E,6E)-farnesyl diphosphate + H2O = Fe(II)-heme o + diphosphate [RHEA:28070]

Pathway: heme O biosynthesis (porphyrin-containing compound metabolism) in Bartonella melophagi K-2C.
